Organism: Eucalyptus grandis
Source: MapMan bin assignment (PLAZA 5.0)

Genes assigned to this bin (1):
- LOC104424989 (ketol-acid reductoisomerase, chloroplastic)

MapMan bin: Amino acid metabolism > biosynthesis > aspartate family > aspartate-derived amino acids > isoleucine > ketol-acid reductoisomerase
Identifier: 4.1.2.2.8.4
Parent bin: Amino acid metabolism > biosynthesis > aspartate family > aspartate-derived amino acids > isoleucine
